Polar auxin transport

Organism: Lathyrus sativus
Source: Plant Reactome R-LST-8858053; GO: auxin polar transport (GO:0009926)

Inferred computationally, by protein orthology, from the curated rice pathway; names of forms and residue numbers follow that pathway's proteins.

Parent pathway: Auxin transport; Root gravitropism

Steps (the source gives no order; links and order are inferred where one step's product is used by another):

Step 1. Auxin efflux transport (plasma membrane)
Inputs: IAA(-) [cytosol]
Outputs: IAA(-) [periplasmic space]
Catalyst: (PIN) Auxin efflux transporter [plasma membrane], auxin efflux transmembrane transporter activity
Where:
  IAA(-) = indole-3-acetate
  (PIN) Auxin efflux transporter = any of gene-LATHSAT_LOCUS11339, gene-LATHSAT_LOCUS11851, gene-LATHSAT_LOCUS17414, Homologues of PIN8
  Homologues of PIN8 = any of gene-LATHSAT_LOCUS3163, gene-LATHSAT_LOCUS9597
Followed by: step 2

Step 2. Auxin influx transport (plasma membrane)
Inputs: IAA(-) [periplasmic space]
Outputs: IAA(-) [cytosol]
Catalyst: Homologues of YSL15 [plasma membrane], iron-nicotianamine transmembrane transporter activity
Where:
  Homologues of YSL15 = any of gene-LATHSAT_LOCUS22969, gene-LATHSAT_LOCUS22968, gene-LATHSAT_LOCUS20684, gene-LATHSAT_LOCUS24795
Followed by: step 1

Members (9): gene-LATHSAT_LOCUS11339, gene-LATHSAT_LOCUS11851, gene-LATHSAT_LOCUS17414, gene-LATHSAT_LOCUS20684, gene-LATHSAT_LOCUS22968, gene-LATHSAT_LOCUS22969, gene-LATHSAT_LOCUS24795, gene-LATHSAT_LOCUS3163, gene-LATHSAT_LOCUS9597